# Human immunodeficiency virus 1 infection - Antechinus flavipes (yellow-footed antechinus)
KEGG pathway afz05170
Organism: Antechinus flavipes (yellow-footed antechinus) (Eukaryotes > Animals > Mammals > other Metatheria)
Genes are placed on KEGG's reference pathway by orthology. The organism may not use every step.
Class: Human Diseases > Infectious disease: viral

## Interactions and regulation (reference wiring, genes placed by orthology)
Key: -> activation, -| inhibition, => induced expression, =| repressed expression, --- binding, -+- dissociation, ..> indirect effect, -/- lost interaction, ... state change.
FBXW11 group (FBXW11, BTRC, SKP1, CUL1, RBX1, 127539224 [CUL1]) -| CD4 (ubiquitination)
CXCR4 -> GNAI1 group (GNAI1, GNAI2, GNAI3, GNAO1); GNA11/127541331 [GNAQ]; GNB1 group (GNB1, GNB2, GNB3, GNB4, GNB5, GNG3, GNG4, GNG5, GNG7, GNG8, GNG10, GNG14, GNG12, GNG13, GNGT1, GNGT2, 127549287 [GNG11])
CXCR4 -> TNF (indirect effect)
GNAI1 group -> PIK3CA group (PIK3CA, PIK3CB, PIK3CD, PIK3R2, PIK3R1, PIK3R3)
PIK3CA group -> PTK2; HRAS group (HRAS, KRAS, NRAS, 127537819 [KRAS], 127537860 [KRAS], 127538037 [KRAS], 127538119 [KRAS], 127538128 [KRAS], 127538787 [KRAS], 127538953 [KRAS], 127539191 [KRAS], 127539349 [KRAS], 127539435 [KRAS], 127539441 [KRAS], 127541495 [KRAS], 127564364 [KRAS], 127564665 [KRAS], 127564858 [KRAS], 127564890 [KRAS], 127564892 [KRAS], 127538788 [NRAS], 127538790 [NRAS], 127538791 [NRAS], 127538792 [NRAS], 127538794 [NRAS], 127541494 [NRAS])
PIK3CA group -> Phosphatidylinositol-3,4,5-trisphosphate
Phosphatidylinositol-3,4,5-trisphosphate -> AKT1/AKT2/AKT3
AKT1/AKT2/AKT3 -| BAD (phosphorylation)
AKT1/AKT2/AKT3 -> MTOR; NFKB1/RELA (indirect effect)
MTOR -> RPS6KB2/RPS6KB1 (phosphorylation)
NFKB1/RELA -> FOS/JUN (indirect effect)
PTK2 -> PTK2B
PTK2B --- PXN; CRKL/CRK
HRAS group -> RAF1
RAF1 -> MAP2K1/MAP2K2 (phosphorylation)
MAP2K1/MAP2K2 -> MAPK1/MAPK3 (phosphorylation)
GNA11/127541331 [GNAQ] -> PLCG1/PLCG2
PLCG1/PLCG2 -> D-myo-Inositol 1,4,5-trisphosphate; Diacylglycerol
Diacylglycerol -> PRKCA/PRKCB/PRKCG (indirect effect)
D-myo-Inositol 1,4,5-trisphosphate -> ITPR1/ITPR2/ITPR3
TNF -> TNFRSF1B
TNFRSF1B -| BCL2L1 (indirect effect)
GNB1 group -> RAC1/RAC2/RAC3
RAC1/RAC2/RAC3 -> PAK1 group (PAK1, PAK2, PAK3, PAK4, PAK5, PAK6)
PAK1 group -> LIMK1/LIMK2
LIMK1/LIMK2 -> CFL1/CFL2
127564552 [CCR5]/127564643 [CCR5] -> GNAI1 group; GNA11/127541331 [GNAQ]; GNB1 group
127564552 [CCR5]/127564643 [CCR5] -> TNF (indirect effect)
Calcium cation -> CALM2 group (CALM2, CALM1, CALML4, CALML6, CALM3, 127564795 [CALM]); PRKCA/PRKCB/PRKCG
CALM2 group --- PPP3CA group (PPP3CA, PPP3CC, PPP3CB, PPP3R1)
PPP3CA group -> NFATC1 group (NFATC1, NFATC2, NFATC3, NFATC4) (dephosphorylation)
TLR2 -> MYD88
MYD88 -> the complex of IRAK1 + IRAK4
the complex of IRAK1 + IRAK4 -> TRAF6
TRAF6 -> the complex of MAP3K7 + TAB1 + TAB2
the complex of MAP3K7 + TAB1 + TAB2 -> IKBKB/IKBKG
the complex of MAP3K7 + TAB1 + TAB2 -> MAPK1/MAPK3; MAPK11 group (MAPK11, MAPK12, MAPK13, MAPK14); MAPK10/MAPK9/MAPK8 (indirect effect)
MAPK11 group -> FOS/JUN
FOS/JUN => TNF
TLR4 -> MYD88
NFKB1/RELA => 127544839 [IFNA] group (127544839 [IFNA], 127544846 [IFNA], 127552476 [IFNA], 127552756 [IFNA], 127552856 [IFNA]); 127552925 [IFNB]; TNF
CGAS -> Cyclic GMP-AMP
Cyclic GMP-AMP -> STING1
STING1 -> TBK1
TBK1 -> IRF3 (phosphorylation)
IRF3 => 127544839 [IFNA] group; 127552925 [IFNB]; 127553391 [APOBEC3]; SAMHD1; BST2
TNF -> TNFRSF1A
TNFRSF1A -> the complex of RIPK1 + TRADD + TRAF5; the complex of FADD + TRADD
the complex of FADD + TRADD -> CASP8
CASP8 -> CASP3; BID
BID -> BAX; BAK1
BAK1 -> 127538855 [CYC]/127554527 [CYC]/127564362 [CYC]
127538855 [CYC]/127554527 [CYC]/127564362 [CYC] -> CASP9
CASP9 -> CASP3
BAX -> 127538855 [CYC]/127554527 [CYC]/127564362 [CYC]
the complex of RIPK1 + TRADD + TRAF5 + TRAF2 -> IKBKB/IKBKG; MAP2K3/MAP2K6; MAP2K7
MAP2K7 -> MAPK10/MAPK9/MAPK8 (phosphorylation)
MAPK10/MAPK9/MAPK8 -> FOS/JUN
MAP2K3/MAP2K6 -> MAPK11 group (phosphorylation)
FASLG -> FAS
FAS -> the complex of FADD + TRADD
BAD -| BCL2
BCL2 -| BAX; BAK1
the complex of CUL4B/CUL4A/127563077 [CUL4] + DDB1 + DCAF1 -> ATM/ATR (indirect effect)
ATM/ATR -> CHEK1 (phosphorylation)
CHEK1 -> WEE1/WEE2 (phosphorylation)
CHEK1 -| CDC25C (phosphorylation)
CDC25C -> CDK1 (dephosphorylation)
WEE1/WEE2 -| CDK1 (phosphorylation)
CD247 -| FASLG (indirect effect)
the complex of TAP1/TAP2 + TAPBP --- the complex of PDIA3 + CALR
the complex of PDIA3 + CALR --- 127561112 [MHC1] group (127561112 [MHC1], 127561627 [MHC1], 127561629 [MHC1], 127561733 [MHC1])
127561112 [MHC1] group --- B2M
127561112 [MHC1] group ... 127561112 [MHC1] group
127561112 [MHC1] group --- AP1B1 group (AP1B1, AP1G1, AP1G2, AP1M2, AP1M1, AP1S2, AP1S1, AP1S3, 127549985 [AP1M])
the complex of CUL5 + ELOC + RNF7 -> 127553391 [APOBEC3] (ubiquitination)

## Genes
PIK3CA (127552891): phosphatidylinositol 4,5-bisphosphate 3-kinase catalytic subunit alpha isoform isoform X1 [K00922; EC 2.7.1.153]
PIK3CB (127554245): phosphatidylinositol 4,5-bisphosphate 3-kinase catalytic subunit beta isoform [K00922; EC 2.7.1.153]
PIK3CD (127555896): phosphatidylinositol 4,5-bisphosphate 3-kinase catalytic subunit delta isoform [K00922; EC 2.7.1.153]
PLCG1 (127550395): 1-phosphatidylinositol 4,5-bisphosphate phosphodiesterase gamma-1 isoform X1 [K01116; EC 3.1.4.11]
CDK1 (127552134): cyclin-dependent kinase 1 [K02087; EC 2.7.11.22, 2.7.11.23]
BAD (127540994): bcl2-associated agonist of cell death [K02158]
BAX (127556582): apoptosis regulator BAX [K02159]
BCL2 (127543678): apoptosis regulator Bcl-2 [K02161]
CALM2 (127548058): calmodulin-2 [K02183]
CALM1 (127549410): calmodulin-1 [K02183]
CALML4 (127551228): calmodulin-like protein 4 isoform X1 [K02183]
CALML6 (127555994): calmodulin-like protein 6 [K02183]
CALM3 (127556283): calmodulin-3 [K02183]
127564795: calmodulin-A-like [K02183]
CASP3 (127542048): caspase-3 [K02187; EC 3.4.22.56]
CHEK1 (127554847): serine/threonine-protein kinase Chk1 [K02216; EC 2.7.11.1]
FADD (127540264): FAS-associated death domain protein [K02373]
NFKB1 (127541094): nuclear factor NF-kappa-B p105 subunit isoform X1 [K02580]
PIK3R2 (127545225): phosphatidylinositol 3-kinase regulatory subunit beta [K02649]
PIK3R1 (127558297): phosphatidylinositol 3-kinase regulatory subunit alpha isoform X1 [K02649]
PIK3R3 (127563398): phosphatidylinositol 3-kinase regulatory subunit gamma isoform X1 [K02649]
PRKCA (127560569): protein kinase C alpha type [K02677; EC 2.7.11.13]
HRAS (127540068): GTPase HRas [K02833]
RIPK1 (127544228): receptor-interacting serine/threonine-protein kinase 1 isoform X1 [K02861; EC 2.7.11.1]
SKP1 (127549826): S-phase kinase-associated protein 1 [K03094]
TNF (127559172): tumor necrosis factor superfamily, member 2 [K03156]
TNFRSF1A (127538963): tumor necrosis factor receptor superfamily member 1A [K03158]
TRADD (127547929): tumor necrosis factor receptor type 1-associated DEATH domain protein [K03171]
TRAF2 (127549124): TNF receptor-associated factor 2 isoform X1 [K03173; EC 2.3.2.27]
TRAF6 (127542124): LOW QUALITY PROTEIN: TNF receptor-associated factor 6 [K03175; EC 2.3.2.27]
127539224: LOW QUALITY PROTEIN: cullin-1-like [K03347]
CUL1 (127564895): cullin-1 [K03347]
FBXW11 (127550198): F-box/WD repeat-containing protein 11 isoform X1 [K03362]
BTRC (127551491): F-box/WD repeat-containing protein 1A isoform X1 [K03362]
RBX1 (127538369): E3 ubiquitin-protein ligase RBX1 [K03868; EC 2.3.2.32]
ELOC (127543762): elongin-C [K03872]
127564552: C-C chemokine receptor type 5-like [K04180]
127564643: C-C chemokine receptor type 5-like [K04180]
CXCR4 (127554363): C-X-C chemokine receptor type 4 [K04189]
GNG14 (127544789): guanine nucleotide-binding protein G(I)/G(S)/G(O) subunit gamma-12 [K04347]
GNG12 (127563175): guanine nucleotide-binding protein G(I)/G(S)/G(O) subunit gamma-12 [K04347]
PPP3CA (127540919): protein phosphatase 3 catalytic subunit alpha isoform X1 [K04348; EC 3.1.3.16]
PPP3CC (127548327): serine/threonine-protein phosphatase 2B catalytic subunit gamma isoform isoform X1 [K04348; EC 3.1.3.16]
PPP3CB (127551919): serine/threonine-protein phosphatase 2B catalytic subunit beta isoform isoform X1 [K04348; EC 3.1.3.16]
RAF1 (127552087): RAF proto-oncogene serine/threonine-protein kinase isoform X1 [K04366; EC 2.7.11.1]
MAP2K1 (127551242): dual specificity mitogen-activated protein kinase kinase 1 [K04368; EC 2.7.12.2]
MAP2K2 (127544950): dual specificity mitogen-activated protein kinase kinase 2 [K04369; EC 2.7.12.2]
MAPK1 (127545795): mitogen-activated protein kinase 1 isoform X1 [K04371; EC 2.7.11.24]
MAPK3 (127556083): mitogen-activated protein kinase 3 [K04371; EC 2.7.11.24]
FOS (127549484): protein c-Fos [K04379]
FASLG (127562897): tumor necrosis factor ligand superfamily member 6 isoform X1 [K04389]
FAS (127552171): LOW QUALITY PROTEIN: tumor necrosis factor receptor superfamily member 6 [K04390]
RAC1 (127564510): ras-related C3 botulinum toxin substrate 1 [K04392]
CASP8 (127553228): caspase-8 isoform X1 [K04398; EC 3.4.22.61]
CASP9 (127555841): caspase-9 [K04399; EC 3.4.22.62]
TAB1 (127538308): TGF-beta-activated kinase 1 and MAP3K7-binding protein 1 [K04403]
TAB2 (127562312): TAK1-binding protein 2 [K04404]
PAK1 (127555038): serine/threonine-protein kinase PAK 1 [K04409; EC 2.7.11.1]
PAK2 (127554201): serine/threonine-protein kinase PAK 2 isoform X1 [K04410; EC 2.7.11.1]
MAP3K7 (127562007): mitogen-activated protein kinase kinase kinase 7 isoform X1 [K04427; EC 2.7.11.25]
MAP2K7 (127545314): dual specificity mitogen-activated protein kinase kinase 7 isoform X1 [K04431; EC 2.7.12.2]
MAP2K3 (127563289): dual specificity mitogen-activated protein kinase kinase 3 isoform X1 [K04432; EC 2.7.12.2]
MAP2K6 (127560548): dual specificity mitogen-activated protein kinase kinase 6 [K04433; EC 2.7.12.2]
CRKL (127545779): crk-like protein [K04438]
CRK (127558845): adapter molecule crk isoform X1 [K04438]
MAPK10 (127542137): mitogen-activated protein kinase 10 isoform X1 [K04440; EC 2.7.11.24]
MAPK9 (127550306): mitogen-activated protein kinase 9 isoform X1 [K04440; EC 2.7.11.24]
MAPK8 (127551815): mitogen-activated protein kinase 8 isoform X1 [K04440; EC 2.7.11.24]
MAPK11 (127538834): mitogen-activated protein kinase 11 [K04441; EC 2.7.11.24]
MAPK12 (127538838): mitogen-activated protein kinase 12 [K04441; EC 2.7.11.24]
MAPK13 (127561225): mitogen-activated protein kinase 13 [K04441; EC 2.7.11.24]
MAPK14 (127561226): mitogen-activated protein kinase 14 isoform X1 [K04441; EC 2.7.11.24]
NFATC1 (127544078): nuclear factor of activated T-cells, cytoplasmic 1 isoform X1 [K04446]
JUN (127563247): transcription factor Jun [K04448]
AKT1 (127549861): RAC-alpha serine/threonine-protein kinase [K04456; EC 2.7.11.1]
AKT2 (127556193): RAC-beta serine/threonine-protein kinase [K04456; EC 2.7.11.1]
AKT3 (127559596): RAC-gamma serine/threonine-protein kinase isoform X1 [K04456; EC 2.7.11.1]
GNAO1 (127550729): guanine nucleotide-binding protein G(o) subunit alpha [K04534]
GNB1 (127555995): guanine nucleotide-binding protein G(I)/G(S)/G(T) subunit beta-1 [K04536]
GNB2 (127560972): guanine nucleotide-binding protein G(I)/G(S)/G(T) subunit beta-2 [K04537]
GNB4 (127552896): guanine nucleotide-binding protein subunit beta-4 [K04538]
GNB5 (127551163): guanine nucleotide-binding protein subunit beta-5 [K04539]
GNG3 (127539955): guanine nucleotide-binding protein G(I)/G(S)/G(O) subunit gamma-3 [K04540]
GNG4 (127559635): guanine nucleotide-binding protein G(I)/G(S)/G(O) subunit gamma-4 [K04541]
GNG5 (127563022): guanine nucleotide-binding protein G(I)/G(S)/G(O) subunit gamma-5 [K04542]
GNG7 (127545135): guanine nucleotide-binding protein G(I)/G(S)/G(O) subunit gamma-7 [K04543]
GNG8 (127556271): guanine nucleotide-binding protein G(I)/G(S)/G(O) subunit gamma-8 [K04544]
GNG10 (127537835): guanine nucleotide-binding protein G(I)/G(S)/G(O) subunit gamma-10 [K04545]
127549287: guanine nucleotide-binding protein G(I)/G(S)/G(O) subunit gamma-11 [K04546]
GNG13 (127543277): guanine nucleotide-binding protein G(I)/G(S)/G(O) subunit gamma-13 [K04547]
GNGT1 (127546557): guanine nucleotide-binding protein G(T) subunit gamma-T1 [K04548]
GNGT2 (127560296): guanine nucleotide-binding protein G(I)/G(S)/G(O) subunit gamma-T2 [K04549]
BCL2L1 (127550456): bcl-2-like protein 1 isoform X1 [K04570]
GNAI1 (127538251): guanine nucleotide-binding protein G(i) subunit alpha [K04630]
GNAI2 (127554531): guanine nucleotide-binding protein G(i) subunit alpha [K04630]
GNAI3 (127559382): guanine nucleotide-binding protein G(i) subunit alpha [K04630]
127541331: guanine nucleotide-binding protein G(q) subunit alpha [K04634]
GNA11 (127545247): guanine nucleotide-binding protein subunit alpha-11 [K04635]
RPS6KB2 (127541288): ribosomal protein S6 kinase beta-2 isoform X1 [K04688; EC 2.7.11.1]
RPS6KB1 (127559954): ribosomal protein S6 kinase beta-1 isoform X1 [K04688; EC 2.7.11.1]
BID (127538163): BH3-interacting domain death agonist isoform X1 [K04726]
ATM (127554958): serine-protein kinase ATM [K04728; EC 2.7.11.1]
MYD88 (127550351): myeloid differentiation primary response protein MyD88 [K04729]
IRAK1 (127542305): interleukin-1 receptor-associated kinase 1 [K04730; EC 2.7.11.1]
IRAK4 (127538287): interleukin-1 receptor-associated kinase 4 isoform X1 [K04733; EC 2.7.11.1]
NFKBIA (127549751): NF-kappa-B inhibitor alpha [K04734]
RELA (127540746): transcription factor p65 isoform X1 [K04735]
ITPR1 (127551451): inositol 1,4,5-trisphosphate receptor type 1 isoform X1 [K04958]
ITPR2 (127539174): inositol 1,4,5-trisphosphate receptor type 2 [K04959]
ITPR3 (127561144): inositol 1,4,5-trisphosphate receptor type 3 isoform X1 [K04960]
TNFRSF1B (127555856): tumor necrosis factor receptor superfamily member 1B isoform X1 [K05141]
TBK1 (127539419): serine/threonine-protein kinase TBK1 [K05410; EC 2.7.11.10]
IRF3 (127556561): interferon regulatory factor 3 [K05411]
127544839: interferon alpha [K05414]
127544846: interferon alpha [K05414]
127552476: interferon alpha [K05414]
127552756: interferon alpha [K05414]
127552856: interferon alpha [K05414]
127552925: interferon beta [K05415]
TAP1 (127561620): ATP-binding cassette, subfamily B (MDR/TAP), member 2 [K05653; EC 7.4.2.14]
TAP2 (127561621): ATP-binding cassette, subfamily B (MDR/TAP), member 3 [K05654; EC 7.4.2.14]
PTK2 (127544493): focal adhesion kinase 1 isoform X1 [K05725; EC 2.7.10.2]
PAK3 (127542476): serine/threonine-protein kinase PAK 3 isoform X1 [K05733; EC 2.7.11.1]
PAK4 (127556142): serine/threonine-protein kinase PAK 4 isoform X1 [K05734; EC 2.7.11.1]
PAK6 (127549223): LOW QUALITY PROTEIN: serine/threonine-protein kinase PAK 6 [K05735; EC 2.7.11.1]
PAK5 (127548496): serine/threonine-protein kinase PAK 5 [K05736; EC 2.7.11.1]
LIMK1 (127558702): LOW QUALITY PROTEIN: LIM domain kinase 1 [K05743; EC 2.7.11.1]
LIMK2 (127545704): LIM domain kinase 2 isoform X1 [K05744; EC 2.7.11.1]
PXN (127545548): paxillin [K05760]
CFL1 (127541807): cofilin-1 [K05765]
CFL2 (127549715): cofilin-2 [K05765]
PLCG2 (127548673): 1-phosphatidylinositol 4,5-bisphosphate phosphodiesterase gamma-2 [K05859; EC 3.1.4.11]
CDC25C (127549958): M-phase inducer phosphatase 3 [K05867; EC 3.1.3.48]
CCNB1 (127558326): G2/mitotic-specific cyclin-B1 [K05868]
PTK2B (127548792): protein-tyrosine kinase 2-beta isoform X1 [K05871; EC 2.7.10.2]
PPP3R1 (127548157): calcineurin subunit B type 1 isoform X1 [K06268]
CD247 (127562947): T-cell surface glycoprotein CD3 zeta chain [K06453]
CD4 (127564449): T-cell surface glycoprotein CD4 isoform X1 [K06454]
WEE1 (127539628): LOW QUALITY PROTEIN: wee1-like protein kinase [K06632; EC 2.7.11.1]
WEE2 (127564221): wee1-like protein kinase 2 [K06632; EC 2.7.11.1]
ATR (127552991): serine/threonine-protein kinase ATR [K06640; EC 2.7.11.1]
BST2 (127545004): bone marrow stromal antigen 2 [K06731]
127561112: BOLA class I histocompatibility antigen, alpha chain BL3-7-like [K06751]
127561627: DLA class I histocompatibility antigen, A9/A9 alpha chain-like isoform X1 [K06751]
127561629: patr class I histocompatibility antigen, B-2 alpha chain-like isoform X1 [K06751]
127561733: class I histocompatibility antigen, Gogo-OKO alpha chain-like isoform X1 [K06751]
MTOR (127555875): serine/threonine-protein kinase mTOR [K07203; EC 2.7.11.1]
IKBKB (127548272): inhibitor of nuclear factor kappa-B kinase subunit beta [K07209; EC 2.7.11.10]
IKBKG (127542289): NF-kappa-B essential modulator isoform X1 [K07210]
GNB3 (127539236): guanine nucleotide-binding protein G(I)/G(S)/G(T) subunit beta-3 [K07825]
127537819: GTPase NRas-like [K07827]
127537860: GTPase NRas-like [K07827]
127538037: ras-like protein [K07827]
127538119: ras-like protein [K07827]
127538128: LOW QUALITY PROTEIN: ras-like protein [K07827]
127538787: ras-like protein [K07827]
127538953: ras-like protein [K07827]
127539191: ras-like protein [K07827]
127539349: GTPase NRas-like [K07827]
127539435: ras-like protein [K07827]
127539441: ras protein let-60-like [K07827]
127541495: ras-like protein [K07827]
127564364: ras-like protein [K07827]
127564665: ras-like protein [K07827]
KRAS (127564806): GTPase KRas isoform X1 [K07827]
127564858: GTPase KRas-like [K07827]
127564890: ras-like protein [K07827]
127564892: GTPase NRas-like [K07827]
127538788: GTPase NRas-like [K07828]
127538790: GTPase NRas-like [K07828]
127538791: GTPase NRas-like [K07828]
127538792: GTPase NRas-like [K07828]
127538794: GTPase NRas-like [K07828]
127541494: ras-like protein [K07828]
NRAS (127559280): GTPase NRas [K07828]
RAC2 (127538176): ras-related C3 botulinum toxin substrate 2 [K07860]
RAC3 (127560617): ras-related C3 botulinum toxin substrate 3 isoform X1 [K07861]
B2M (127549336): beta-2-microglobulin [K08055]
PDIA3 (127549312): protein disulfide-isomerase A3 [K08056; EC 5.3.4.1]
CALR (127544804): calreticulin [K08057]
TAPBP (127561128): TAP binding protein (tapasin) [K08058]
127538855: cytochrome c-like [K08738]
127554527: cytochrome c 2-like [K08738]
127564362: cytochrome c, somatic [K08738]
TRAF5 (127562587): TNF receptor-associated factor 5 [K09849]
TLR2 (127540467): toll-like receptor 2 [K10159]
TLR4 (127550519): toll-like receptor 4 [K10160]
CUL4B (127543030): cullin-4B isoform X1 [K10609]
CUL4A (127553488): cullin-4A isoform X1 [K10609]
127563077: LOW QUALITY PROTEIN: cullin-4B-like [K10609]
DDB1 (127539823): DNA damage-binding protein 1 [K10610]
RNF7 (127552999): RING-box protein 2 [K10611]
CUL5 (127554954): cullin-5 [K10612]
DCAF1 (127554285): DDB1- and CUL4-associated factor 1 isoform X1 [K11789; EC 2.7.11.1]
AP1G1 (127547712): AP-1 complex subunit gamma-1 [K12391]
AP1G2 (127551066): AP-1 complex subunit gamma-like 2 isoform X1 [K12391]
AP1B1 (127545651): AP-1 complex subunit beta-1 isoform X1 [K12392]
AP1M2 (127544736): AP-1 complex subunit mu-2 isoform X1 [K12393]
AP1M1 (127545047): AP-1 complex subunit mu-1 [K12393]
127549985: AP-1 complex subunit mu-2-like [K12393]
AP1S2 (127553612): AP-1 complex subunit sigma-2 isoform X1 [K12394]
AP1S1 (127560956): AP-1 complex subunit sigma-1A isoform X1 [K12394]
AP1S3 (127553049): AP-1 complex subunit sigma-3 isoform X1 [K12395]
STING1 (127549981): stimulator of interferon genes protein [K12654]
BAK1 (127561143): bcl-2 homologous antagonist/killer isoform X1 [K14021]
NFATC2 (127548924): nuclear factor of activated T-cells, cytoplasmic 2 isoform X1 [K17332]
NFATC3 (127547866): nuclear factor of activated T-cells, cytoplasmic 3 isoform X1 [K17333]
NFATC4 (127551102): nuclear factor of activated T-cells, cytoplasmic 4 [K17334]
CGAS (127561909): cyclic GMP-AMP synthase [K17834; EC 2.7.7.86]
127553391: C->U-editing enzyme APOBEC3 [K18750; EC 3.5.4.-]
PRKCB (127541963): protein kinase C beta type isoform X1 [K19662; EC 2.7.11.13]
PRKCG (127556522): protein kinase C gamma type [K19663; EC 2.7.11.13]
CCNB2 (127551202): G2/mitotic-specific cyclin-B2 [K21770]
CCNB3 (127542819): G2/mitotic-specific cyclin-B3 [K21771]
SAMHD1 (127550384): deoxynucleoside triphosphate triphosphohydrolase SAMHD1 [K22544; EC 3.1.5.-]
TAPBPL (127549369): tapasin-related protein [K28445]
